Isomerases: intramolecular oxidoreductases (EC 5.3) in the metabolic network rhea_HALSA of Halobacterium salinarum (strain ATCC 700922 / JCM 11081 / NRC-1) (Halobacterium halobium)

- isopentenyl-diphosphate Delta-isomerase: dimethylallyl diphosphate <=> isopentenyl diphosphate [generic compartment 1]. Genes:  ,  or VNG_RS07045. EC 5.3.3.2
- phosphoribosylanthranilate isomerase: 1-(2-carboxyphenylamino)-1-deoxy-D-ribulose 5-phosphate <=> N-(5-phospho-beta-D-ribosyl)anthranilate [generic compartment 1]. Genes: VNG_RS06390. EC 5.3.1.24
- 1-(5-phosphoribosyl)-5-[(5-phosphoribosylamino)methylideneamino]imidazole-4-carboxamide isomerase: 1-(5-phospho-beta-D-ribosyl)-5-[(5-phospho-beta-D-ribosylamino)methylideneamino]imidazole-4-carboxamide <=> 5-[(5-phospho-1-deoxy-D-ribulos-1-ylimino)methylamino]-1-(5-phospho-beta-D-ribosyl)imidazole-4-carboxamide [generic compartment 1]. Genes: hisA. EC 5.3.1.16
- glucose-6-phosphate isomerase: alpha-D-glucose 6-phosphate <=> beta-D-fructose 6-phosphate [generic compartment 1]. Genes: VNG_RS07720. EC 5.3.1.9
- ribose-5-phosphate isomerase: aldehydo-D-ribose 5-phosphate <=> D-ribulose 5-phosphate [generic compartment 1]. Genes: rpiA. EC 5.3.1.6
- triose-phosphate isomerase: D-glyceraldehyde 3-phosphate <=> dihydroxyacetone phosphate [generic compartment 1]. Genes: tpiA. EC 5.3.1.1
